One subsystem of phaeogem Ectocarpus subulatus, a genome-scale metabolic model of Ectocarpus subulatus: 4 reactions and 26 genes.

1. RXN-15088
   2-oleoylglycerol + H2O → glycerol + oleate + H+  (cytosol)
   Genes: (EsuBft3082_2) or (EsuBft39_21) or (EsuBft43_3) or (EsuBft1193_9) or (EsuBft946_3) or (EsuBft63_26) or (EsuBft2051_3) or (EsuBft1133_6) or (EsuBft1391_7) or (EsuBft453_9 and EsuBft453_8) or (EsuBft1483_4) or (EsuBft545_5) or (EsuBft354_10) or (EsuBft739_8) or (EsuBft1410_4) or (EsuBft560_24) or (EsuBft35_34) or (EsuBft63_26 and EsuBft946_3)

2. RXN-15089
   1-oleoyl-sn-glycerol + H2O → glycerol + oleate + H+  (cytosol)
   Genes: (EsuBft43_3) or (EsuBft1193_9) or (EsuBft39_21) or (EsuBft3082_2) or (EsuBft63_26 and EsuBft946_3) or (EsuBft354_10) or (EsuBft63_26) or (EsuBft946_3) or (EsuBft2051_3) or (EsuBft1133_6) or (EsuBft1391_7) or (EsuBft453_9 and EsuBft453_8) or (EsuBft1483_4) or (EsuBft545_5) or (EsuBft739_8) or (EsuBft1410_4) or (EsuBft560_24) or (EsuBft35_34)

3. 2-monoacylglycerol acyltransferase
   2-oleoylglycerol + oleoyl-CoA → 1,2-dioleoylglycerol + CoA  (cytosol)
   Genes: (EsuBft774_8) or (EsuBft1366_7) or (EsuBft127_16) or (EsuBft272_9) or (EsuBft772_4) or (EsuBft264_24) or (EsuBft802_7)

4. diacylglycerol kinase
   2-oleoylglycerol + CTP → 1-oleoyl-sn-glycerol 3-phosphate + CDP + H+  (cytosol)
   Genes: EsuBft2227_4

Subsystem: monoacylglycerol metabolism (yeast)